Organism: Ricinus communis
Source: PlantRegMap
Method: promoter scan with the factor's binding motif, no further support

Genes with the motif in their promoter (513):
27380.t000005, 27394.t000015, 27395.t000001, 27464.t000003, 27477.t000002, 27490.t000001, 27490.t000002, 27490.t000003, 27504.t000006, 27511.t000001, 27553.t000018, 27575.t000001, 27625.t000003, 27628.t000003, 27629.t000001, 27640.t000002, 27645.t000003, 27647.t000008, 27675.t000002, 27732.t000013, 27749.t000018, 27765.t000001, 27769.t000003, 27791.t000002, 27798.t000004,
27847.t000002, 27866.t000004, 27866.t000010, 27883.t000004, 27894.t000005, 27985.t000044, 28069.t000003, 28082.t000004, 28153.t000004, 28159.t000002, 28201.t000002, 28207.t000001, 28211.t000005, 28224.t000001, 28226.t000004, 28226.t000032, 28238.t000001, 28238.t000002, 28246.t000003, 28256.t000011, 28470.t000007, 28492.t000009, 28492.t000014, 28496.t000002, 28506.t000003,
28543.t000012, 28554.t000003, 28554.t000004, 28596.t000003, 28629.t000028, 28629.t000029, 28637.t000001, 28657.t000009, 28690.t000001, 28708.t000012, 28753.t000003, 28768.t000002, 28885.t000003, 28901.t000002, 28901.t000005, 28944.t000002, 28961.t000002, 28964.t000004, 28964.t000005, 28976.t000006, 28998.t000002, 29033.t000003, 29056.t000004, 29056.t000005, 29100.t000001,
29100.t000003, 29164.t000003, 29168.t000007, 29308.t000011, 29315.t000003, 29340.t000001, 29350.t000003, 29350.t000004, 29379.t000002, 29381.t000002, 29398.t000003, 29404.t000002, 29409.t000006, 29411.t000001, 29443.t000002, 29520.t000005, 29527.t000001, 29596.t000034, 29608.t000002, 29608.t000003, 29616.t000013, 29629.t000015, 29630.t000044, 29630.t000050, 29634.t000038,
29645.t000001, 29647.t000050, 29648.t000005, 29661.t000022, 29669.t000034, 29673.t000012, 29680.t000003, 29680.t000063, 29681.t000036, 29687.t000033, 29691.t000007, 29693.t000069, 29693.t000137, 29700.t000008, 29703.t000042, 29703.t000082, 29705.t000029, 29706.t000001, 29708.t000008, 29718.t000006, 29719.t000012, 29722.t000004, 29724.t000027, 29726.t000016, 29726.t000041,
29726.t000042, 29726.t000174, 29726.t000195, 29726.t000231, 29727.t000016, 29729.t000087, 29736.t000026, 29736.t000058, 29738.t000016, 29739.t000001, 29739.t000013, 29739.t000174, 29739.t000177, 29740.t000026, 29747.t000027, 29747.t000035, 29747.t000036, 29751.t000075, 29755.t000017, 29756.t000032, 29764.t000010, 29765.t000034, 29770.t000003, 29780.t000022, 29801.t000003,
29801.t000004, 29801.t000148, 29804.t000041, 29805.t000009, 29805.t000013, 29806.t000029, 29807.t000020, 29811.t000004, 29813.t000034, 29814.t000001, 29814.t000003, 29816.t000011, 29820.t000008, 29820.t000026, 29826.t000032, 29826.t000035, 29827.t000047, 29827.t000080, 29827.t000088, 29827.t000122, 29827.t000123, 29827.t000149, 29836.t000026, 29838.t000027, 29842.t000037,
29842.t000038, 29842.t000143, 29842.t000145, 29844.t000001, 29844.t000019, 29844.t000105, 29844.t000152, 29848.t000006, 29848.t000026, 29848.t000054, 29848.t000113, 29848.t000177, 29848.t000213, 29851.t000118, 29854.t000024, 29864.t000077, 29867.t000005, 29883.t000050, 29889.t000083, 29889.t000114, 29889.t000151, 29889.t000176, 29903.t000003, 29904.t000047, 29908.t000017,
29908.t000277, 29908.t000310, 29910.t000014, 29912.t000061, 29912.t000121, 29912.t000163, 29915.t000018, 29929.t000092, 29929.t000114, 29929.t000165, 29929.t000198, 29929.t000237, 29933.t000021, 29937.t000011, 29938.t000019, 29939.t000009, 29942.t000015, 29955.t000006, 29965.t000001, 29973.t000023, 29983.t000096, 29983.t000120, 29983.t000159, 29993.t000009, 30010.t000025,
30025.t000021, 30026.t000051, 30032.t000010, 30055.t000056, 30055.t000103, 30063.t000032, 30068.t000008, 30068.t000116, 30071.t000008, 30074.t000072, 30076.t000028, 30076.t000182, 30078.t000003, 30099.t000108, 30106.t000004, 30116.t000005, 30122.t000011, 30128.t000273, 30128.t000357, 30128.t000361, 30131.t000121, 30131.t000129, 30131.t000219, 30131.t000264, 30138.t000156,
30142.t000031, 30143.t000023, 30143.t000037, 30147.t000036, 30147.t000074, 30147.t000077, 30147.t000413, 30147.t000499, 30147.t000623, 30147.t000695, 30147.t000769, 30147.t000774, 30150.t000010, 30152.t000029, 30156.t000015, 30156.t000043, 30157.t000004, 30157.t000024, 30160.t000006, 30169.t000070, 30169.t000286, 30170.t000311, 30170.t000428, 30170.t000436, 30170.t000462,
30170.t000465, 30170.t000502, 30170.t000505, 30170.t000572, 30170.t000607, 30171.t000006, 30174.t000011, 30174.t000043, 30174.t000071, 30174.t000163, 30178.t000023, 30180.t000018, 30183.t000035, 30184.t000006, 30185.t000022, 30190.t000055, 30190.t000070, 30190.t000245, 30193.t000003, 30193.t000021, 30198.t000007, 30204.t000010, 30206.t000026, 30225.t000035, 30226.t000072,
30251.t000001, 30265.t000001, 30347.t000002, 30365.t000001, 30381.t000001, 30394.t000001, 30421.t000001, 30431.t000001, 30445.t000001, 30445.t000002, 30450.t000001, 30487.t000003, 30525.t000001, 30610.t000001, 30689.t000001, 30748.t000001, 30797.t000001, 30801.t000001, 30801.t000002, 30821.t000001, 30828.t000001, 30848.t000002, 30863.t000002, 30865.t000002, 30903.t000001,
30912.t000002, 30929.t000001, 30936.t000003, 31113.t000001, 31120.t000001, 31136.t000003, 31152.t000001, 31187.t000001, 31187.t000002, 31187.t000003, 31190.t000001, 31335.t000003, 31339.t000001, 31339.t000002, 31358.t000002, 31379.t000001, 31409.t000001, 31419.t000001, 31461.t000001, 31469.t000001, 31560.t000001, 31564.t000001, 31564.t000002, 31594.t000001, 31655.t000001,
31662.t000001, 31848.t000001, 31889.t000001, 31890.t000002, 32013.t000002, 32112.t000002, 32123.t000001, 32151.t000002, 32209.t000001, 32353.t000003, 32354.t000001, 32414.t000002, 32496.t000002, 32496.t000003, 32539.t000001, 32568.t000001, 32603.t000001, 32625.t000002, 32650.t000002, 32759.t000001, 32772.t000001, 32825.t000001, 32855.t000002, 32859.t000002, 32872.t000002,
32892.t000001, 32997.t000002, 33004.t000001, 33161.t000002, 33264.t000001, 33264.t000002, 33309.t000002, 33369.t000002, 33412.t000001, 33464.t000001, 33675.t000002, 33821.t000002, 33821.t000003, 34163.t000001, 34235.t000003, 34238.t000002, 34340.t000001, 34424.t000001, 34572.t000002, 34574.t000001, 34595.t000002, 34652.t000001, 34730.t000001, 34734.t000002, 34734.t000003,
34783.t000001, 34869.t000001, 34931.t000001, 34962.t000001, 34973.t000001, 34985.t000001, 35072.t000001, 35094.t000001, 35094.t000002, 35107.t000001, 35108.t000001, 35281.t000002, 35318.t000002, 35401.t000001, 35471.t000001, 35497.t000001, 35595.t000001, 35793.t000001, 35880.t000002, 35944.t000001, 35954.t000001, 35969.t000001, 35992.t000001, 36057.t000001, 36138.t000002,
36209.t000001, 36246.t000001, 36270.t000002, 36395.t000001, 36395.t000002, 36472.t000001, 36690.t000001, 37353.t000001, 37353.t000002, 37457.t000001, 37576.t000002, 37812.t000004, 37854.t000001, 38306.t000001, 39654.t000001, 40362.t000002, 40751.t000001, 40772.t000002, 41139.t000001, 41139.t000002, 41550.t000002, 41716.t000002, 41764.t000001, 41782.t000001, 41955.t000002,
42091.t000001, 43325.t000001, 43325.t000002, 43447.t000002, 43459.t000001, 43552.t000001, 44263.t000001, 45120.t000001, 45361.t000001, 45434.t000002, 46608.t000002, 46758.t000001, 47147.t000001, 47221.t000001, 47285.t000001, 47285.t000002, 48497.t000001, 48724.t000001, 49854.t000001, 49854.t000003, 50021.t000002, 50385.t000001, 50526.t000001, 50619.t000001, 51015.t000001,
51078.t000002, 51198.t000001, 51313.t000001, 51566.t000002, 51598.t000002, 51602.t000001, 51604.t000002, 51871.t000001, 51960.t000002, 52283.t000002, 52387.t000001, 52408.t000001, 52526.t000002, 52677.t000001, 52677.t000002, 52770.t000001, 52947.t000001, 53404.t000001, 53604.t000001, 53641.t000001, 54151.t000001, 54757.t000002, 55912.t000001, 56166.t000002, 56269.t000001,
56269.t000002, 56940.t000001, 57154.t000001, 57225.t000001, 57784.t000001, 57794.t000002, 58751.t000001, 59090.t000001, 59520.t000001, 59657.t000001, 59748.t000001, 60128.t000001, 60638.t00005

Regulon: 28872.t000009 targets
